A KEGG organism pathway
Organism: Candidatus Velamenicoccus archaeovorus (Prokaryotes > Bacteria > Omnitrophota > Velamenicoccus)
Derived from the reference map by orthology, which does not show that the pathway is active here.
Only part of this genome's gene assignments is listed here.

[Reactions]
UDP-glucose <=> UDP-glucuronate. UDP-glucose + H2O + 2 NAD+ <=> UDP-glucuronate + 2 NADH + 2 H+ (R00286, EC 1.1.1.22). Catalysed by UDPglucose 6-dehydrogenase: BU251_02990.
D-Ribulose 5-phosphate <=> D-Xylulose 5-phosphate (R01529, EC 5.1.3.1). Catalysed by ribulose-phosphate 3-epimerase: BU251_05535.

Name of this pathway: Pentose and glucuronate interconversions - Candidatus Velamenicoccus archaeovorus
KEGG pathway vai00040
Class: Metabolism > Carbohydrate metabolism
